Carbohydrate metabolism > starch metabolism > degradation > phosphorylation > dikinase regulator (ESV1)
Lolium perenne, MapMan bin assignment (PLAZA 5.0)

Identifier: 3.2.3.1.3
Parent bin: Carbohydrate metabolism > starch metabolism > degradation > phosphorylation

Genes assigned to this bin (1):
- V3.Lp_chr4_0G27050
